# Protein modification > phosphorylation > TKL protein kinase superfamily > URK kinase families

Organism: Eragrostis curvula
Source: MapMan bin assignment (PLAZA 5.0)

Protein modification > phosphorylation > TKL protein kinase superfamily > URK kinase families > protein kinase (URK-1) (3):
EJB05_14948, EJB05_37969, EJB05_40282

Protein modification > phosphorylation > TKL protein kinase superfamily > URK kinase families > protein kinase (URK-2) (2):
EJB05_37567 EJB05_56347

Identifier: 18.4.1.29
Parent bin: Protein modification > phosphorylation > TKL protein kinase superfamily
Child terms with annotated genes: Protein modification > phosphorylation > TKL protein kinase superfamily > URK kinase families > protein kinase (URK-1) (3); Protein modification > phosphorylation > TKL protein kinase superfamily > URK kinase families > protein kinase (URK-2) (2)
